L-proline biosynthesis in Azomonas macrocytogenes

Class: Amino-acid biosynthesis. Proteins placed by automatic annotation (unreviewed entries).

Sub-pathway: L-glutamate 5-semialdehyde from L-glutamate
Step 1 of 2: glutamate 5-kinase (EC 2.7.2.11). Genes: proB (FHR87_001203, A0A839T4G0)
  L-glutamate + ATP = L-glutamyl 5-phosphate + ADP [RHEA:14877]
Step 2 of 2: glutamate-5-semialdehyde dehydrogenase (EC 1.2.1.41). Genes: proA (FHR87_000894, A0A839SYU0)
  L-glutamate 5-semialdehyde + phosphate + NADP(+) = L-glutamyl 5-phosphate + NADPH + H(+) [RHEA:19541]

Sub-pathway: L-proline from L-glutamate 5-semialdehyde
Step 1 of 1: pyrroline-5-carboxylate reductase (EC 1.5.1.2). Genes: proC (FHR87_001814, A0A839T2T9)
  L-proline + NADP(+) = (S)-1-pyrroline-5-carboxylate + NADPH + 2 H(+) [RHEA:14109]
  L-proline + NAD(+) = (S)-1-pyrroline-5-carboxylate + NADH + 2 H(+) [RHEA:14105]
